Organism: Asparagus officinalis
Source: MapMan bin assignment (PLAZA 5.0)

Genes assigned to this bin (2):
- evm.TU.AsparagusV1_04.973.V1.1
- evm.TU.AsparagusV1_10.78.V1.1

MapMan bin: Cellular respiration > oxidative phosphorylation > NADH dehydrogenase complex > non-core modules > component NduFS6
Identifier: 2.4.1.4.5
Parent bin: Cellular respiration > oxidative phosphorylation > NADH dehydrogenase complex > non-core modules
